Urea degradation in Devosia epidermidihirudinis

Class: Nitrogen metabolism. Proteins placed by automatic annotation (unreviewed entries).

Sub-pathway: CO(2) and NH(3) from urea (urease route)
Step 1 of 1: urease (EC 3.5.1.5). Genes: ureB (WH87_11815, A0A0F5Q8F4), ureA (WH87_11805, A0A0F5Q8J6), ureC (WH87_11825, A0A0F5Q913)
  urea + 2 H2O + H(+) = hydrogencarbonate + 2 NH4(+) [RHEA:20557]
